Organism: Chenopodium quinoa
Source: MapMan bin assignment (PLAZA 5.0)

Genes assigned to this bin (2):
- AUR62000179
- AUR62039829

MapMan bin: RNA processing > RNA 3'-end processing > snRNA maturation > DSP snRNA processing complex > component DSP2
Identifier: 16.3.2.1.2
Parent bin: RNA processing > RNA 3'-end processing > snRNA maturation > DSP snRNA processing complex
